# Bacterial chemotaxis - Spirosoma aureum
KEGG pathway spib02030
Organism: Spirosoma aureum (Prokaryotes > Bacteria > Bacteroidota > Spirosoma)
Genes are placed on KEGG's reference pathway by orthology. The organism may not use every step.
Class: Cellular Processes > Cell motility

Chemotaxis is the process by which cells sense chemical gradients in their environment and then move towards more favorable conditions. In chemotaxis, events at the receptors control autophosphorylation of the CheA histidine kinase, and the phosphohistidine is the substrate for the response regulator CheY, which catalyzes the transfer of the phosphoryl group to a conserved aspartate. The resulting CheY-P can interact with the switch mechanism in the motor. This interaction causes a change in behavior, such as in direction or speed of rotation of flagella.

Interactions and regulation (reference wiring, genes placed by orthology)
- D-Ribose activates G8759_13930 [rbsB].

Genes
- G8759_13930: D-ribose ABC transporter substrate-binding protein [K10439]
- G8759_31005: chemotaxis protein CheB [K03412; EC 3.1.1.61, 3.5.1.44]
- G8759_21935: chemotaxis protein CheB [K03412; EC 3.1.1.61, 3.5.1.44]
- G8759_21940: PAS domain S-box protein [K13924; EC 2.1.1.80, 3.1.1.61]
- G8759_31010: protein-glutamate O-methyltransferase CheR [K00575; EC 2.1.1.80]
- G8759_04080: OmpA family protein [K02557]
